Organism: Malus domestica
Source: MapMan bin assignment (PLAZA 5.0)

Genes assigned to this bin (2):
- MD05G1013300
- MD15G1345500

MapMan bin: RNA biosynthesis > RNA polymerase II-dependent transcription > transcription initiation > SNAP snRNA transcription factor complex > component SNAPC1
Identifier: 15.3.3.7.1
Parent bin: RNA biosynthesis > RNA polymerase II-dependent transcription > transcription initiation > SNAP snRNA transcription factor complex
